Central Metabolism in Paracoccus zeaxanthinifaciens ATCC 21588
Subsystem of EMBL GEMs Paracoccus zeaxanthinifaciens ATCC 21588, a genome-scale metabolic model of Paracoccus zeaxanthinifaciens ATCC 21588. It holds 4 reactions and 7 genes.
The model file names no subsystems; reactions are grouped by the subsystem or pathway that their identifiers have in BiGG, VMH, KEGG or MetaCyc, so a group may be only a fragment of its pathway.

reaction | equation | compartment | EC | gene rule | PMID
G3PD: Glycerol-3-phosphate dehydrogenase (FAD) | FAD + Glycerol 3-phosphate => Dihydroxyacetone phosphate + FADH2 | cytosol | 1.1.99.5 | WP_022706211.1 | -
INS2D: Inositol 2-dehydrogenase | Myo-Inositol + NAD+ => H+ + NADH + 2-Inosose | cytosol | 1.1.1.18 | WP_022706176.1 or WP_022706893.1 or WP_022707029.1 | -
OCOAT1: 3-oxoacid CoA-transferase (Succinyl-CoA: acetoacetate) | Acetoacetate + Succinyl-CoA => Acetoacetyl-CoA + Succinate | cytosol | 2.8.3.5 | WP_022707725.1 or WP_022707726.1 or (WP_022707725.1 and WP_022707726.1) | -
PPDK: Pyruvate,phosphate dikinase. | ATP + Phosphate + Pyruvate => AMP + H+ + Phosphoenolpyruvate + Diphosphate | cytosol | 2.7.9.1 | WP_022706698.1 | -